L-methionine biosynthesis via de novo pathway in Companilactobacillus heilongjiangensis

Class: Amino-acid biosynthesis. Proteins placed by automatic annotation (unreviewed entries).

Sub-pathway: L-homoserine from L-aspartate
Step 1 of 3: aspartate kinase (EC 2.7.2.4). Genes: JP39_02185 (A0A0K2LAJ0), JP39_07715 (A0A0K2LDK2)
  L-aspartate + ATP = 4-phospho-L-aspartate + ADP [RHEA:23776]
Step 2 of 3: aspartate-semialdehyde dehydrogenase (EC 1.2.1.11). Genes: asd (JP39_07670, A0A0K2LD69)
  L-aspartate 4-semialdehyde + phosphate + NADP(+) = 4-phospho-L-aspartate + NADPH + H(+) [RHEA:24284]
Step 3 of 3: homoserine dehydrogenase (EC 1.1.1.3). Genes: JP39_02180 (A0A0K2LAF9)
  L-homoserine + NADP(+) = L-aspartate 4-semialdehyde + NADPH + H(+) [RHEA:15761]
